EMBL GEMs Asaccharospora irregularis DSM 2635: Cysteine Metabolism
Organism: Asaccharospora irregularis DSM 2635
10 reactions and 13 genes.
The model file names no subsystems; reactions are grouped by the subsystem or pathway that their identifiers have in BiGG, VMH, KEGG or MetaCyc, so a group may be only a fragment of its pathway.

1. Alanyl aminopeptidase (cys-gly) (AMPTASECG), EC 3.4.13.18
   Cys-Gly + H2O => L-Cysteine + Glycine  (cytosol)
   Genes: WP_073123183.1 or WP_073123579.1 or WP_073123623.1

2. Cysteine Desulfhydrase (CYSDS), EC 4.4.1.8
   L-Cysteine + H2O => Hydrogen sulfide + Ammonium + Pyruvate  (cytosol)
   Genes: WP_073124174.1

3. Cysteine synthase (CYSS), EC 2.5.1.65
   O-Acetyl-L-serine + Hydrogen sulfide => Acetate + L-Cysteine + H+  (cytosol)
   Genes: WP_084120124.1

4. Cysteine desulfurase (CYSDSF)
   L-Cysteine => L-Alanine + Sulfur  (cytosol)
   Genes: WP_073123579.1

5. Sulfate adenyltransferase (SADT2), EC 2.7.7.4
   ATP + GTP + H2O + Sulfate => Adenosine 5'-phosphosulfate + GDP + Phosphate + Diphosphate  (cytosol)
   Genes: WP_073124534.1 or (WP_073123695.1 and WP_073124576.1)

6. Adenylyl-sulfate kinase (ADSK), EC 2.7.1.25
   Adenosine 5'-phosphosulfate + ATP => ADP + H+ + 3'-Phosphoadenylyl sulfate  (cytosol)
   Genes: WP_073123686.1 or WP_073124640.1

7. Phosphoadenylyl-sulfate reductase (thioredoxin) (PAPSR), EC 1.8.4.8
   3'-Phosphoadenylyl sulfate + Reduced thioredoxin => 2 H+ + Adenosine 3',5'-bisphosphate + Sulfite + Oxidized thioredoxin  (cytosol)
   Genes: WP_073124394.1

8. 3',5'-bisphosphate nucleotidase (BPNT), EC 3.1.3.7
   H2O + Adenosine 3',5'-bisphosphate => AMP + Phosphate  (cytosol)

9. Serine O-acetyltransferase (SERAT), EC 2.3.1.30
   Acetyl-CoA + L-Serine <=> O-Acetyl-L-serine + CoA  (cytosol)
   Genes: WP_084120127.1

10. O-acetyl-L-serine sulfhydrylase (SLCYSS), EC 2.5.1.47
   O-Acetyl-L-serine + Thiosulfate => Acetate + S-Sulfo-L-cysteine  (cytosol)
   Genes: WP_073125267.1

Genes: WP_073123686.1, WP_073124640.1, WP_073123183.1, WP_073123579.1, WP_073123623.1, WP_073124174.1, WP_084120124.1, WP_073124394.1, WP_073124534.1, WP_073123695.1, WP_073124576.1, WP_084120127.1, WP_073125267.1